Organism: Anas zonorhyncha. Proteins placed by automatic annotation (unreviewed entries).

Sub-pathway: UDP-alpha-D-xylose from UDP-alpha-D-glucuronate
Step 1 of 1: UDP-glucuronate decarboxylase (EC 4.1.1.35). Genes: ENSAZOG00000013910.1 (A0A8B9VDA1)
  UDP-alpha-D-glucuronate + H(+) = UDP-alpha-D-xylose + CO2 [RHEA:23916]

Pathway: UDP-alpha-D-xylose biosynthesis (nucleotide-sugar biosynthesis) in Anas zonorhyncha.
